MapMan bin: Protein biosynthesis > ribosome biogenesis > small ribosomal subunit (SSU) > SSU processome > pre-40S ribosomal subunit nuclear assembly > assembly factor (Sof1)
Species: Beta vulgaris
Database: MapMan bin assignment (PLAZA 5.0)
Identifier: 17.1.3.2.1.7
Parent bin: Protein biosynthesis > ribosome biogenesis > small ribosomal subunit (SSU) > SSU processome > pre-40S ribosomal subunit nuclear assembly

Genes assigned to this bin (1):
- EL10Ac9g20811
